choline biosynthesis I

Organism: Tarenaya hassleriana
Source: SpiderflowerCyc enzyme list, placed on PMN pathways by enzyme name (computationally predicted pathway/genome database)

Identifier: PWY-3385
Pathway class: Choline Biosynthesis
Part of: superpathway of choline biosynthesis
Linked pathways: phosphocholine -> choline biosynthesis III; choline -> glycine betaine biosynthesis III (plants)
Evidence in the reference record: computational
References: PMID 7748903

Summary (from the reference record of this pathway):
General information: Choline is a fundamental metabolite in plants because of its contribution to the synthesis of the membrane phospholipid phosphatidylcholine, which accounts for 40 to 60% of lipids in non-plastid plant membranes [PMID 12215503]. Choline is also a precursor for the formation of glycine betaine (glycine betaine biosynthesis III (plants)) in certain plants such as spinach, where this osmoprotectant is accumulated and confers also tolerance to salinity, drought, and other environmental stresses. In addition choline has been recognized as an essential nutrient for humans [PMID 11481443]. The choline biosynthetic pathway enables plants to decouple choline synthesis from lipid metabolism (Kennedy pathway - diacylglycerol and triacylglycerol biosynthesis) and provides them with the metabolic flexibility to adapt to environmental conditions where large and variable amounts of choline are beneficial for survival [PMID 11461929]. Pathway information: The first step in choline biosynthesis is the direct decarboxylation of serine to ethanolamine [PMID 11461929], which is catalyzed by a serine decarboxylase unique to plants [PMID 14634155]. Ethanolamine is widely recognized as the entrance compound to choline biosynthesis. The synthesis of choline from ethanolamine may take place at three parallel pathways, where three consecutive N-methylation steps are carried out either on free bases, phospho-bases, or phosphatidyl-bases [PMID 11481443]. Although choline biosynthesis accommodates different pathways in plants, most of them share the enzymatic step forming phosphoethanolamine. The N-methylation, catalyzed by the phosphoethanolamine N-methyltransferase (PEAMT), is considered to be the committing step exerting a major control over flux throughout the pathway. It has been demonstrated that the PEAMT of spinach catalyzes all three N-methylations necessary to yield phosphocholine. The confirmed intermediates of this pathway have been determined as monomethyl- and dimethylphosphoethanolamine [PMID 10799484]. However, Weretilnyk and coworkers [PMID 12228655] argued that the N-methylation of those three steps may be exercised by two different enzymes as they found a different behavior of the enzyme(s) in response to different light settings. The pathway displayed (methylation pathway) represents the main biosynthetic route as found in the chenopods family. The N-methylation may also occur species-specific on the free-base level or the phosphatidyl-base level as shown for soybean, castor bean and barley. Consequently, it has been assumed that the reactions embedded in the nucleotide and methylation pathways may be two characteristics of one overall phosphoaminoalcohol pathway for the formation of phosphatidylcholine in plants. The further metabolic fate of phosphocholine is also species-specific. Phosphocholine can either be directly dephosphorylated to release choline as observed in spinach [PMID 12232019] or incorporated into phosphatidylcholine with the subsequent release of choline, as in tobacco [PMID 10806254]. It has also been suggested that the hydrolization of sinapine yielding sinapic acid and cholin (sinapate ester biosynthesis) may contribute to the content of free choline in plants. The biosynthesis of choline appears to be regulated by a feedback response of phosphocholine inhibiting its own synthesis by decreasing N-methyltransferase (PEAMT) activities involved in the pathway [PMID 10799484]. Pre-growth of carrot and soybean suspension cells as well as Lemna paucicostata in choline enriched culture medium caused a significant decrease of methylated derivatives of phosphoethanolamine. In contrast, the activity of PEAMT was considerably increased when plants were exposed to salt stress [PMID 10799484] [PMID 12232019], which is consistent with the high demand for choline as osmoprotectant precursor in such plants.

Reaction steps:
1. H+ + L-serine => ethanolamine + CO2 (EC 4.1.1; RXN-5641)
   no enzyme is linked to this step in the database
2. ethanolamine + ATP => H+ + O-phosphoethanolamine + ADP (EC 2.7.1.82; ETHANOLAMINE-KINASE-RXN)
   enzyme: ethanolamine kinase, encoded by LOC104815261, LOC104816071, LOC104799333, LOC104800092, LOC104808999, LOC104809913
3. S-adenosyl-L-methionine + O-phosphoethanolamine => H+ + S-adenosyl-L-homocysteine + N-methylethanolamine phosphate (EC 2.1.1.103; 2.1.1.103-RXN)
   enzyme: phosphoethanolamine N-methyltransferase, encoded by LOC104814039, LOC104821097, LOC104798729, LOC104801081, LOC104826086, LOC104808628, LOC104808601, LOC104809626, LOC104810045
4. S-adenosyl-L-methionine + N-methylethanolamine phosphate => H+ + N-dimethylethanolamine phosphate + S-adenosyl-L-homocysteine (EC 2.1.1.103; RXN-5642)
   no enzyme is linked to this step in the database
5. S-adenosyl-L-methionine + N-dimethylethanolamine phosphate => H+ + phosphocholine + S-adenosyl-L-homocysteine (EC 2.1.1.103; RXN-5643)
   no enzyme is linked to this step in the database
6. phosphocholine + H2O => choline + phosphate (EC 3.1.3.75; RXN-5647; location: periplasm (sensu Gram-negative Bacteria))
   enzyme: phosphocholine phosphatase, encoded by LOC104813946, LOC104798722, LOC104798723, LOC104798724, LOC104798726, LOC104798742

Genes (21): LOC104815261, LOC104816071, LOC104799333, LOC104800092, LOC104808999, LOC104809913, LOC104814039, LOC104821097, LOC104798729, LOC104801081, LOC104826086, LOC104808628, LOC104808601, LOC104809626, LOC104810045, LOC104813946, LOC104798722, LOC104798723, LOC104798724, LOC104798726, LOC104798742
